Organism: Triticum turgidum
Source: MapMan bin assignment (PLAZA 5.0)

Genes assigned to this bin (2):
- TRITD3Av1G177260
- TRITD3Bv1G157620

MapMan bin: Protein homeostasis > autophagy > nucleation complexes > regulatory component VPS30/ATG6
Identifier: 19.3.2.2
Parent bin: Protein homeostasis > autophagy > nucleation complexes
